# AA19G00212 targets

Organism: Aethionema arabicum
Source: PlantRegMap
Method: promoter scan with the factor's binding motif, no further support

Genes with the motif in their promoter (204):
AA32G00453 AA31G00473 AA39G00500 AA6G00338 AA53G01326 AA13G00145 AA65G00173 AA65G00341 AA11G00131 AA26G00286 AA32G00947 AA46G00171 AA53G01117 AA11G00128 AA15G00156 AA93G00242 AA116G00008 AA26G00084 AA29G00186 AA65G00349 AA102G00066 AA77G00029 AA32G01157 AA16G00029 AA29G00060
AA11G00136 AA90G00061 AA72G00022 AA32G00190 AA693G00004 AA54G00252 AA32G00950 AA119G00003 AA46G00079 AA39G00636 AA331G00002 AA87G00292 AA13G00033 AA57G00271 AA116G00005 AA97G00024 AA90G00074 AA32G00949 AA53G01202 AA18G00034 AA57G00262 AA38G00091 AA93G00102 AA53G00810 AA5G00311
AA30G00174 AA14G00010 AA12G00029 AA318G00006 AA40G00502 AA72G00021 AA183G00007 AA23G00032 AA5G00318 AA21G00380 AA65G00240 AA10G00194 AA27G00004 AA18G00035 AA145G00012 AA96G00054 AA2092G00001 AA26G00336 AA102G00251 AA117G00008 AA39G00754 AA46G00071 AA172G00002 AA5G00315 AA39G00776
AA5G00201 AA57G00332 AA40G00180 AA209G00007 AA26G00680 AA61G00389 AA18G00053 AA131G00003 AA38G00031 AA102G00048 AA7G00001 AA13G00094 AA369G00003 AA32G00754 AA19G00270 AA40G00135 AA46G00080 AA30G00199 AA87G00097 AA8G00261 AA53G01042 AA101G00012 AA11G00129 AA5G00317 AA23G00033
AA26G00285 AA93G00040 AA19G00405 AA33G00196 AA63G00004 AA29G00083 AA12G00193 AA31G00836 AA11G00137 AA27G00044 AA10G00425 AA13G00139 AA21G00188 AA39G00472 AA18G00175 AA26G00486 AA45G00020 AA27G00050 AA6G00118 AA53G00213 AA228G00012 AA40G00285 AA246G00003 AA31G00798 AA4G00261
AA12G00094 AA5G00018 AA26G00007 AA4G00225 AA16G00086 AA6G00339 AA57G00128 AA123G00178 AA21G00341 AA39G00561 AA37G00156 AA26G00442 AA39G00570 AA30G00344 AA54G00402 AA33G00029 AA44G00424 AA92G00010 AA53G00593 AA5G00314 AA9G00075 AA53G00830 AA31G00687 AA549G00003 AA40G00645
AA36G00057 AA30G00279 AA12G00185 AA12G00183 AA31G00804 AA31G00156 AA53G00471 AA114G00025 AA8G00241 AA39G00034 AA123G00110 AA214G00005 AA46G00188 AA11G00130 AA60G00095 AA53G00854 AA31G00770 AA175G00001 AA39G00110 AA32G01163 AA5G00313 AA37G00158 AA77G00030 AA46G00168 AA5G00049
AA70G00010 AA31G00201 AA35G00010 AA39G00025 AA61G00178 AA2G00101 AA9G00152 AA87G00175 AA44G00188 AA6G00347 AA53G00346 AA5G00312 AA5G00316 AA93G00010 AA56G00071 AA4G00201 AA44G00625 AA11G00134 AA4G00222 AA11G00135 AA4G00042 AA57G00210 AA39G00437 AA57G00460 AA32G00618
AA57G00410 AA60G00167 AA32G00382 AA15G00039
